MapMan bin: Enzyme classification > EC_5 isomerases > EC_5.3 intramolecular oxidoreductase
Species: Helianthus annuus
Database: MapMan bin assignment (PLAZA 5.0)
Identifier: 50.5.3
Parent bin: Enzyme classification > EC_5 isomerases

Genes assigned to this bin (2):
- HanXRQChr12g0380511
- HanXRQChr05g0136751
